Pathway: Butanoate metabolism - Roseibium algicola
KEGG pathway lagg00650
Organism: Roseibium algicola (Prokaryotes > Bacteria > Alphaproteobacteria > Roseibium)
Genes are placed on KEGG's reference pathway by orthology. The organism may not use every step.
Class: Metabolism > Carbohydrate metabolism

GABA (gamma-Aminobutyrate) shunt (module M00027, partly present):
1. L-Glutamate => 4-Aminobutanoate. Reaction R00261. No gene is listed for this step.
2. 4-Aminobutanoate <=> Succinate semialdehyde. 4-Aminobutanoate + Pyruvate <=> Succinate semialdehyde + L-Alanine (R10178, EC 2.6.1.96). Catalysed by 4-aminobutyrate---pyruvate transaminase: B0E33_07480.
3. Succinate semialdehyde => Succinate. Succinate semialdehyde + NAD+ + H2O <=> Succinate + NADH + H+ (R00713, EC 1.2.1.16). Catalysed by succinate-semialdehyde dehydrogenase / glutarate-semialdehyde dehydrogenase: B0E33_04835, gabD (B0E33_15565), B0E33_20665, gabD (B0E33_28040). Alternatively: Succinate semialdehyde + NADP+ + H2O <=> Succinate + NADPH + H+ (R00714, EC 1.2.1.16, 1.2.1.79). Catalysed by succinate-semialdehyde dehydrogenase / glutarate-semialdehyde dehydrogenase: B0E33_04835, gabD, B0E33_20665.

Ketone body biosynthesis, acetyl-CoA => acetoacetate/3-hydroxybutyrate/acetone (module M00088, partly present):
1. Acetyl-CoA <=> Acetoacetyl-CoA. 2 Acetyl-CoA <=> CoA + Acetoacetyl-CoA (R00238, EC 2.3.1.9). Catalysed by acetyl-CoA C-acetyltransferase: B0E33_05195, B0E33_07320, B0E33_09830, B0E33_11535, B0E33_13015, B0E33_29275.
2. Acetoacetyl-CoA + Acetyl-CoA => (S)-3-Hydroxy-3-methylglutaryl-CoA. Reaction R01978. No gene is listed for this step.
3. (S)-3-Hydroxy-3-methylglutaryl-CoA => Acetoacetate + Acetyl-CoA. (S)-3-Hydroxy-3-methylglutaryl-CoA <=> Acetyl-CoA + Acetoacetate (R01360, EC 4.1.3.4). Catalysed by hydroxymethylglutaryl-CoA lyase: B0E33_14565.
4. Acetoacetate <=> (R)-3-Hydroxybutanoate. (R)-3-Hydroxybutanoate + NAD+ <=> Acetoacetate + NADH + H+ (R01361, EC 1.1.1.30). Catalysed by 3-hydroxybutyrate dehydrogenase: B0E33_13865, B0E33_22475.
5. From the product of step 3: Acetoacetate => Acetone. Reaction R01366. No gene is listed for this step.

Further reactions:
* Acetoacetate <=> Acetoacetyl-CoA. Succinyl-CoA + Acetoacetate <=> Succinate + Acetoacetyl-CoA (R00410, EC 2.8.3.5). Catalysed by 3-oxoacid CoA-transferase subunit A: B0E33_07190; 3-oxoacid CoA-transferase subunit B: B0E33_07185.
* Acetoacetyl-CoA <=> Acetoacetate. Acetoacetyl-CoA + Acetate <=> Acetoacetate + Acetyl-CoA (R01359, EC 2.8.3.8). Catalysed by acetate CoA/acetoacetate CoA-transferase alpha subunit: B0E33_21140; acetate CoA/acetoacetate CoA-transferase beta subunit: B0E33_21135.
* Succinate <=> Fumarate. Quinone + Succinate <=> Hydroquinone + Fumarate (R02164, EC 1.3.5.1). Catalysed by succinate dehydrogenase flavoprotein subunit: B0E33_09160; succinate dehydrogenase iron-sulfur subunit: B0E33_09150; succinate dehydrogenase cytochrome b subunit: B0E33_09170; succinate dehydrogenase membrane anchor subunit: B0E33_09165.
* (R)-Malate <=> Pyruvate. (R)-Malate + NAD+ <=> Pyruvate + CO2 + NADH + H+ (R00215, EC 1.1.1.83). Catalysed by tartrate dehydrogenase/decarboxylase / D-malate dehydrogenase: B0E33_20365, B0E33_20370.
* Pyruvate => (S)-2-Acetolactate. (S)-2-Acetolactate + CO2 <=> 2 Pyruvate (R00226, EC 2.2.1.6). Catalysed by acetolactate synthase I/II/III large subunit: B0E33_07045, B0E33_07065, B0E33_08320, B0E33_20795, B0E33_21710; acetolactate synthase I/III small subunit: B0E33_21705.
* (R)-Acetoin <=> (R,R)-Butane-2,3-diol. (R,R)-Butane-2,3-diol + NAD+ <=> (R)-Acetoin + NADH + H+ (R02946, EC 1.1.1.4). Catalysed by meso-butanediol dehydrogenase / (S,S)-butanediol dehydrogenase / diacetyl reductase: B0E33_04875.
* Diacetyl => (R)-Acetoin. (R)-Acetoin + NAD+ <=> Diacetyl + NADH + H+ (R02855, EC 1.1.1.303). Catalysed by meso-butanediol dehydrogenase / (S,S)-butanediol dehydrogenase / diacetyl reductase: B0E33_04875.
* Diacetyl => (S)-Acetoin. Diacetyl + NADH + H+ <=> (S)-Acetoin + NAD+ (R09078, EC 1.1.1.304). Catalysed by meso-butanediol dehydrogenase / (S,S)-butanediol dehydrogenase / diacetyl reductase: B0E33_04875.
* (S)-Acetoin <=> (S,S)-Butane-2,3-diol. (S,S)-Butane-2,3-diol + NAD+ <=> (S)-Acetoin + NADH + H+ (R03707, EC 1.1.1.76). Catalysed by meso-butanediol dehydrogenase / (S,S)-butanediol dehydrogenase / diacetyl reductase: B0E33_04875.
* Butanoyl-CoA <=> Butanoic acid. Butanoyl-CoA + Acetate <=> Butanoic acid + Acetyl-CoA (R01179, EC 2.8.3.8). Catalysed by acetate CoA/acetoacetate CoA-transferase alpha subunit: B0E33_21140; acetate CoA/acetoacetate CoA-transferase beta subunit: B0E33_21135.
* Crotonoyl-CoA <=> (S)-3-Hydroxybutanoyl-CoA. (S)-3-Hydroxybutanoyl-CoA <=> Crotonoyl-CoA + H2O (R03026, EC 4.2.1.150, 4.2.1.17). Catalysed by enoyl-CoA hydratase: B0E33_09695; short-chain-enoyl-CoA hydratase: B0E33_09825, B0E33_14675, B0E33_20180; 3-hydroxyacyl-CoA dehydrogenase / enoyl-CoA hydratase / 3-hydroxybutyryl-CoA epimerase: B0E33_05205.
* (S)-3-Hydroxybutanoyl-CoA <=> Acetoacetyl-CoA. (S)-3-Hydroxybutanoyl-CoA + NAD+ <=> Acetoacetyl-CoA + NADH + H+ (R01975, EC 1.1.1.35). Catalysed by 3-hydroxyacyl-CoA dehydrogenase / enoyl-CoA hydratase / 3-hydroxybutyryl-CoA epimerase: B0E33_05205; 3-hydroxyacyl-CoA dehydrogenase: B0E33_10730.
* (S)-3-Hydroxybutanoyl-CoA <=> Acetoacetyl-CoA. (S)-3-Hydroxybutanoyl-CoA + NADP+ <=> Acetoacetyl-CoA + NADPH + H+ (R01976, EC 1.1.1.157). Catalysed by 3-hydroxybutyryl-CoA dehydrogenase: B0E33_12630.
* (S)-3-Hydroxybutanoyl-CoA <=> (R)-3-Hydroxybutanoyl-CoA (R03276, EC 5.1.2.3). Catalysed by 3-hydroxyacyl-CoA dehydrogenase / enoyl-CoA hydratase / 3-hydroxybutyryl-CoA epimerase: B0E33_05205.
* (R)-3-Hydroxybutanoyl-CoA <=> Acetoacetyl-CoA. (R)-3-Hydroxybutanoyl-CoA + NADP+ <=> Acetoacetyl-CoA + NADPH + H+ (R01977, EC 1.1.1.36). Catalysed by acetoacetyl-CoA reductase: B0E33_13010.
* (R)-3-Hydroxybutanoyl-CoA <=> Crotonoyl-CoA. (R)-3-Hydroxybutanoyl-CoA <=> Crotonoyl-CoA + H2O (R03027, EC 4.2.1.55). Catalysed by 3-hydroxybutyryl-CoA dehydratase: B0E33_06575, B0E33_17160.
* (R)-3-Hydroxybutanoyl-CoA <=> Poly-beta-hydroxybutyrate. n (R)-3-Hydroxybutanoyl-CoA <=> Poly-beta-hydroxybutyrate + n CoA (R04254, EC 2.3.1.304). Catalysed by poly[(R)-3-hydroxyalkanoate] polymerase subunit PhaC: B0E33_27885.
* Poly-beta-hydroxybutyrate <=> (R)-3-((R)-3-Hydroxybutanoyloxy)butanoate. Poly-beta-hydroxybutyrate + H2O <=> Poly[(R)-3-hydroxybutanoate]x + (R)-3-((R)-3-Hydroxybutanoyloxy)butanoate (R05118, EC 3.1.1.75). Catalysed by poly(3-hydroxybutyrate) depolymerase: B0E33_12040.
* 4-Hydroxybutanoic acid <=> Succinate semialdehyde. 4-Hydroxybutanoic acid + NAD+ <=> Succinate semialdehyde + NADH + H+ (R01644, EC 1.1.1.61). Catalysed by 4-hydroxybutyrate dehydrogenase: B0E33_08230.
* Maleic acid <=> Fumarate (R01087, EC 5.2.1.1). Catalysed by maleate isomerase: B0E33_14395.
* meso-2,3-Butanediol <=> (R)-Acetoin. meso-2,3-Butanediol + NAD+ <=> (R)-Acetoin + NADH + H+ (R10505, EC 1.1.1.-). Catalysed by meso-butanediol dehydrogenase / (S,S)-butanediol dehydrogenase / diacetyl reductase: B0E33_04875.

Compounds on the reference map, across all species:
Pyruvate; Acetyl-CoA; L-Glutamate; 2-Oxoglutarate; Succinate; Succinyl-CoA; Fumarate; Methanol; Butanoyl-CoA; Acetoacetate; Acetone; Succinate semialdehyde; Butanoic acid; Acetoacetyl-CoA; 4-Aminobutanoate; (S)-3-Hydroxy-3-methylglutaryl-CoA; (R)-Malate; Diacetyl; (R)-Acetoin; Crotonoyl-CoA; 4-Hydroxybutanoic acid; (R)-3-Hydroxybutanoate; (S)-3-Hydroxybutanoyl-CoA; Maleic acid; Butanal; (S)-Acetoin; Propan-2-ol; Vinylacetyl-CoA; Glutaconyl-1-CoA; Butanoylphosphate; 2-Hydroxyglutarate; (R,R)-Butane-2,3-diol; (S,S)-Butane-2,3-diol; 2-Hydroxyglutaryl-CoA; (R)-3-Hydroxybutanoyl-CoA; (R)-3-((R)-3-Hydroxybutanoyloxy)butanoate; (S)-2-Acetolactate; 1-Butanol; Poly-beta-hydroxybutyrate; 3-Butynoate; 3-Butyn-1-al; 3-Butyn-1-ol; 4-Hydroxybutyryl-CoA; Methyl acetate; meso-2,3-Butanediol; Propane; Butane

Related pathways:
* Glycolysis / Gluconeogenesis; Citrate cycle (TCA cycle); Alanine, aspartate and glutamate metabolism; Arginine and proline metabolism; Pyruvate metabolism; Vitamin B6 metabolism
